# Protein biosynthesis > organelle machinery > plastidial ribosome > small ribosomal subunit proteome > component psRPS21 or mtRPS21

Organism: Erigeron canadensis
Source: MapMan bin assignment (PLAZA 5.0)

Genes assigned to this bin (2):
- ECA246G3163
- ECA238G3857

Identifier: 17.7.2.2.21
Parent bin: Protein biosynthesis > organelle machinery > plastidial ribosome > small ribosomal subunit proteome
